Pathway: Streptomycin biosynthesis - Bacterioplanes sanyensis
KEGG pathway bsan00521
Organism: Bacterioplanes sanyensis (Prokaryotes > Bacteria > other Gammaproteobacteria > Bacterioplanes)
The steps and any description are KEGG's general ones. This genome's genes are matched to them by orthology.
Class: Metabolism > Biosynthesis of other secondary metabolites

Streptomycin is an aminocyclitol-aminoglycoside antibiotic produced by Streptomyces griseus. Streptomycin consists of aminocyclitol (streptidine), 6-deoxyhexose (streptose), and N-methyl-L-glucosamine moieties, which are formed by independent biosynthetic pathways. All of the moieties are derived from D-glucose. The streptidine moiety is synthesized via myo-inositol, which is then oxidized at C-1 and transaminated to give scyllo-inosamine. After phosphorylation, the compound is transamidinated by arginine. The same procedure is repeated at the C-3 position. The streptose moiety is made from D-glucose via a dTDP-glucose pathway. The exact biosynthetic route for the N-methyl-L-glucosamine moiety is unknown, though the biosynthetic gene cluster have been proposed.

## Reactions
* dTDP-4-dehydro-beta-L-rhamnose => dTDP-L-rhamnose. dTDP-L-rhamnose + NADP+ <=> dTDP-4-dehydro-beta-L-rhamnose + NADPH + H+ (R02777, EC 1.1.1.133). Catalysed by dTDP-4-dehydrorhamnose reductase: CHH28_08100.
* D-Glucose 1-phosphate <=> D-Glucose 6-phosphate (R08639, EC 5.4.2.2). Catalysed by phosphomannomutase / phosphoglucomutase: CHH28_03010.
* 1D-myo-Inositol 3-phosphate => myo-Inositol. 1D-myo-Inositol 3-phosphate + H2O <=> myo-Inositol + Orthophosphate (R01187, EC 3.1.3.25). Catalysed by myo-inositol-1(or 4)-monophosphatase: CHH28_11260.

## Compounds on the reference map, across all species
D-Glucose; D-Glucose 6-phosphate; D-Glucose 1-phosphate; myo-Inositol; Streptomycin; dTDP-4-dehydro-beta-L-rhamnose; 2,4,6/3,5-Pentahydroxycyclohexanone; dTDP-glucose; Streptidine 6-phosphate; Streptomycin 6-phosphate; 1-Amino-1-deoxy-scyllo-inositol; Dihydrostreptomycin 6-phosphate; 1-Amino-1-deoxy-scyllo-inositol 4-phosphate; 1-Guanidino-1-deoxy-scyllo-inositol 4-phosphate; 1D-1-Guanidino-3-amino-1,3-dideoxy-scyllo-inositol; dTDP-L-rhamnose; dTDP-L-dihydrostreptose; 1D-myo-Inositol 3-phosphate; 1-Guanidino-1-deoxy-scyllo-inositol; 1D-1-Guanidino-1-deoxy-3-dehydro-scyllo-inositol; O-(1->4)-alpha-L-Dihydrostreptosyl-streptidine 6-phosphate; NDP-N-methyl-L-glucosamine; N1-Amidinostreptamine 6-phosphate; dTDP-4-oxo-6-deoxy-D-glucose

## Drugs
* Streptomycin (INN)
